Dioxin degradation in Coprinopsis cinerea (strain Okayama-7 / 130 / ATCC MYA-4618 / FGSC 9003)
Subsystem of Path2Models BMID000000141739, a genome-scale metabolic model of Coprinopsis cinerea (strain Okayama-7 / 130 / ATCC MYA-4618 / FGSC 9003). It holds 1 reaction and 5 genes.
The model assigns no subsystems; reactions are grouped by the KEGG pathway of their KEGG reaction, so a group may be only a fragment of its pathway. Arrows are two-way because the pipeline did not curate directions.

- 2 H(+) + NADH(2-) + salicylate + dioxygen <-> CO(2) + catechol + H2O + NAD(+) in the intracellular. salicylate,NADH:oxygen oxidoreductase (1-hydroxylating, decarboxylating) (EC 1.14.13.1), encoded by CC1G_00517 or CC1G_01289 or CC1G_03949 or CC1G_05817 or CC1G_06018.

Genes: CC1G_00517, CC1G_01289, CC1G_03949, CC1G_05817, CC1G_06018